Organism: Mus musculus
Source: Rat Genome Database disease ontology annotations
Evidence codes: ISO sequence orthology

Genes annotated directly (1):
- Mpl (Mpl proto-oncogene, thrombopoietin receptor): ISO from OMIM; ISO from ClinVar PMID:10971406

Disease: congenital amegakaryocytic thrombocytopenia 1
A congenital amegakaryocytic thrombocytopenia that is characterized by onset of thrombocytopenia and megakaryocytopenia in infancy or early childhood that has material basis in autosomal homozygous or compound heterozygous mutation in the myeloproliferative leukemia virus oncogene on chromosome 1p34.
Identifier: DOID:0061005
Synonyms: CAMT1
Parent terms: is a congenital amegakaryocytic thrombocytopenia
